Organism: Cohnella candida. Proteins placed by automatic annotation (unreviewed entries).

Member: pyridoxal 5'-phosphate synthase (glutamine hydrolyzing) (EC 4.3.3.6). Genes: pdxS (EAV92_20020, A0A3G3K4G9)
  aldehydo-D-ribose 5-phosphate + D-glyceraldehyde 3-phosphate + L-glutamine = pyridoxal 5'-phosphate + L-glutamate + phosphate + 3 H2O + H(+) [RHEA:31507]
Member: pyridoxal 5'-phosphate synthase (glutamine hydrolyzing) (EC 4.3.3.6); glutaminase (EC 3.5.1.2). Genes: pdxT (EAV92_20025, A0A3G3K2P7)
  aldehydo-D-ribose 5-phosphate + D-glyceraldehyde 3-phosphate + L-glutamine = pyridoxal 5'-phosphate + L-glutamate + phosphate + 3 H2O + H(+) [RHEA:31507]
  L-glutamine + H2O = L-glutamate + NH4(+) [RHEA:15889]

Pathway: pyridoxal 5'-phosphate biosynthesis (cofactor biosynthesis) in Cohnella candida.
